One subsystem of AGORA2 Bacteroides uniformis ERR1022322, a genome-scale metabolic model of Bacteroides uniformis ERR1022322, version 2.01: 12 reactions and 12 genes.

reaction | equation | compartment | EC | gene rule | PMID
adenylsuccinate lyase | N6-(1,2-Dicarboxyethyl)-AMP ⇌ AMP + Fumarate | cytosol | 4.3.2.2 | ERR1022322.contigs.RAST.CDS.1371 | -
adenylosuccinate lyase | (S)-2-[5-Amino-1-(5-phospho-D-ribosyl)imidazole-4-carboxamido]succinate ⇌ 5-Amino-1-(5-Phospho-D-ribosyl)imidazole-4-carboxamide + Fumarate | cytosol | 4.3.2.2 | ERR1022322.contigs.RAST.CDS.1371 | -
Phosphoribosylaminoimidazolecarboxamide Formyltransferase | 10-Formyltetrahydrofolate + 5-Amino-1-(5-Phospho-D-ribosyl)imidazole-4-carboxamide ⇌ 5-Formamido-1-(5-phospho-D-ribosyl)imidazole-4-carboxamide + 5,6,7,8-Tetrahydrofolate | cytosol | 2.1.2.3 | (ERR1022322.contigs.RAST.CDS.1310 or ERR1022322.contigs.RAST.CDS.1852) and (ERR1022322.contigs.RAST.CDS.1310 or ERR1022322.contigs.RAST.CDS.1852) | -
IMP Cyclohydrolase | H2O + IMP ⇌ 5-Formamido-1-(5-phospho-D-ribosyl)imidazole-4-carboxamide | cytosol | 2.1.2.3, 3.5.4.10 | (ERR1022322.contigs.RAST.CDS.1310 or ERR1022322.contigs.RAST.CDS.1852) and (ERR1022322.contigs.RAST.CDS.1310 or ERR1022322.contigs.RAST.CDS.1852) | -
Glutamine Phosphoribosyldiphosphate Amidotransferase | L-glutamine + H2O + 5-Phospho-alpha-D-ribose 1-diphosphate → L-glutamate + Diphosphate + 5-Phospho-beta-D-ribosylamine | cytosol | 2.4.2.14 | ERR1022322.contigs.RAST.CDS.2236 or ERR1022322.contigs.RAST.CDS.3353 | -
phosphoribosylglycinamide synthetase | ATP + Glycine + 5-Phospho-beta-D-ribosylamine → ADP + N1-(5-Phospho-D-ribosyl)glycinamide + H+ + phosphate | cytosol | 6.3.4.13 | ERR1022322.contigs.RAST.CDS.3523 | -
phosphoribosylglycinamide formyltransferase, irreversible | 10-Formyltetrahydrofolate + N1-(5-Phospho-D-ribosyl)glycinamide → N2-Formyl-N1-(5-phospho-D-ribosyl)glycinamide + H+ + 5,6,7,8-Tetrahydrofolate | cytosol | 2.1.2.2 | ERR1022322.contigs.RAST.CDS.682 | -
Phosphoribosylformylglycinamidine Synthase | ATP + N2-Formyl-N1-(5-phospho-D-ribosyl)glycinamide + L-glutamine + H2O → ADP + 2-(Formamido)-N1-(5-phospho-D-ribosyl)acetamidine + L-glutamate + H+ + phosphate | cytosol | 6.3.5.3 | unknown gene and ERR1022322.contigs.RAST.CDS.2083 and ERR1022322.contigs.RAST.CDS.2083 | -
phosphoribosylaminoimidazole synthase | ATP + 2-(Formamido)-N1-(5-phospho-D-ribosyl)acetamidine → ADP + 5-amino-1-(5-phospho-D-ribosyl)imidazole + 2 H+ + phosphate | cytosol | 6.3.3.1 | ERR1022322.contigs.RAST.CDS.1676 | -
Phosphoribosylaminoimidazole carboxylase | 5-amino-1-(5-phospho-D-ribosyl)imidazole + ATP + Bicarbonate → 5-amino-1-(5-phospho-D-ribosyl)imidazole-4-carboxylate + ADP + H+ + phosphate | cytosol | 4.1.1.21 | unknown gene and ERR1022322.contigs.RAST.CDS.254 | -
phosphoribosylaminoimidazolesuccinocarboxamide synthase | 5-amino-1-(5-phospho-D-ribosyl)imidazole-4-carboxylate + L-aspartate + ATP → (S)-2-[5-Amino-1-(5-phospho-D-ribosyl)imidazole-4-carboxamido]succinate + ADP + H+ + phosphate | cytosol | 6.3.2.6 | ERR1022322.contigs.RAST.CDS.1669 | -
GAR transformylase-T | ATP + Formate + N1-(5-Phospho-D-ribosyl)glycinamide → ADP + N2-Formyl-N1-(5-phospho-D-ribosyl)glycinamide + H+ + phosphate | cytosol | 2.1.2.- | ERR1022322.contigs.RAST.CDS.3313 | -

Subsystem: Purine synthesis